Organism: Beta vulgaris subsp. vulgaris
Source: MapMan bin assignment (MapMan store resource 534)

Genes assigned to this bin (1):
- bv8_194150_kkoh

MapMan bin: Photosynthesis > photophosphorylation > photosystem II > photosynthetic acclimation > acclimation factor activities > acclimation factor (MPH2)
Identifier: 1.1.1.5.5.1
Parent bin: Photosynthesis > photophosphorylation > photosystem II > photosynthetic acclimation > acclimation factor activities
